Pathway: Pentose phosphate pathway - Leucobacter sp. HNU
KEGG pathway leuc00030
Organism: Leucobacter sp. HNU (Prokaryotes > Bacteria > Actinomycetota > Leucobacter)
Derived from the reference map by orthology, which does not show that the pathway is active here.
Only part of this genome's gene assignments is listed here.
Class: Metabolism > Carbohydrate metabolism

[Pentose phosphate pathway (Pentose phosphate cycle) (module M00004, partly present)]
1. beta-D-Glucose 6-phosphate => D-Glucono-1,5-lactone 6-phosphate. Reaction R02736 or R10907.
2. D-Glucono-1,5-lactone 6-phosphate => 6-Phospho-D-gluconate. D-Glucono-1,5-lactone 6-phosphate + H2O <=> 6-Phospho-D-gluconate (R02035, EC 3.1.1.31). Catalysed by 6-phosphogluconolactonase: pgl (AB3K78_05895).
3. 6-Phospho-D-gluconate => D-Ribulose 5-phosphate. 6-Phospho-D-gluconate + NADP+ <=> D-Ribulose 5-phosphate + CO2 + NADPH + H+ (R01528, EC 1.1.1.44). Catalysed by 6-phosphogluconate dehydrogenase: gndA (AB3K78_08700). Alternatively: 6-Phospho-D-gluconate + NAD+ <=> D-Ribulose 5-phosphate + CO2 + NADH + H+ (R10221, EC 1.1.1.343). Catalysed by 6-phosphogluconate dehydrogenase: gndA.
4. D-Ribulose 5-phosphate <=> D-Xylulose 5-phosphate (R01529, EC 5.1.3.1). Catalysed by ribulose-phosphate 3-epimerase: rpe (AB3K78_04675).
5. From the product of step 3: D-Ribulose 5-phosphate <=> D-Ribose 5-phosphate. Reaction R01056.
6. D-Ribose 5-phosphate + D-Xylulose 5-phosphate <=> Sedoheptulose 7-phosphate + D-Glyceraldehyde 3-phosphate. Sedoheptulose 7-phosphate + D-Glyceraldehyde 3-phosphate <=> D-Ribose 5-phosphate + D-Xylulose 5-phosphate (R01641, EC 2.2.1.1). Catalysed by transketolase: tkt (AB3K78_05920).
7. Sedoheptulose 7-phosphate + D-Glyceraldehyde 3-phosphate <=> D-Erythrose 4-phosphate + D-Fructose 6-phosphate. Reaction R08575.
8. D-Erythrose 4-phosphate + D-Xylulose 5-phosphate <=> D-Fructose 6-phosphate + D-Glyceraldehyde 3-phosphate. D-Fructose 6-phosphate + D-Glyceraldehyde 3-phosphate <=> D-Erythrose 4-phosphate + D-Xylulose 5-phosphate (R01067, EC 2.2.1.1). Catalysed by transketolase: tkt.
9. D-Fructose 6-phosphate <=> alpha-D-Glucose 6-phosphate. Reaction R13199.
10. alpha-D-Glucose 6-phosphate <=> beta-D-Glucose 6-phosphate. Reaction R02739.

[Further reactions]
- D-Fructose 1,6-bisphosphate => D-Fructose 6-phosphate. D-Fructose 1,6-bisphosphate + H2O <=> D-Fructose 6-phosphate + Orthophosphate (R00762, EC 3.1.3.11). Catalysed by fructose-1,6-bisphosphatase II: glpX (AB3K78_02075).
